Clusters of the STRING functional association network
Organism: Populus trichocarpa

Phosphatidylserine decarboxylase, and Synthesis of PS: PSD2, PSD2-2, B9GYC7_POPTR, B9HJ75_POPTR, U5FYP9_POPTR
Lysophospholipid acyltransferase activity, and CDP-alcohol phosphatidyltransferase: A0A2K1YKF0, A0A2K1ZBT6, A0A2K2AW93, A0A2K2BVT0, A0A3N7G1D9, B9GP25_POPTR, B9GPT4_POPTR, B9GT43_POPTR, B9GW66_POPTR, B9H1E0_POPTR, B9HB29_POPTR, B9HRR8_POPTR, B9HTZ8_POPTR, B9I6H2_POPTR, B9IC45_POPTR, B9MVD8_POPTR, B9N4I6_POPTR, U5FPA2_POPTR, U5G112_POPTR, U5GH74_POPTR
Lysophospholipid acyltransferase activity, and Tafazzin: A0A2K1YKF0, A0A2K2BVT0, B9GP25_POPTR, B9GPT4_POPTR, B9GT43_POPTR, B9GW66_POPTR, B9H1E0_POPTR, B9HRR8_POPTR, B9IC45_POPTR, B9MVD8_POPTR, B9N4I6_POPTR, U5FPA2_POPTR
1-acylglycerophosphoserine O-acyltransferase activity, and Acyltransferase C-terminus: A0A2K2BVT0, B9GP25_POPTR, B9GPT4_POPTR, B9GW66_POPTR, B9IC45_POPTR, B9MVD8_POPTR, U5FPA2_POPTR
CDP-alcohol phosphatidyltransferase, and Cytidylyltransferase family: A0A2K1ZBT6, A0A2K2AW93, A0A3N7G1D9, B9HB29_POPTR, B9HTZ8_POPTR, B9I6H2_POPTR, U5G112_POPTR, U5GH74_POPTR
Glycerolipid metabolism: A0A2K1WUB9, A0A2K1WWX4, A0A2K1X6S7, A0A2K1XC24, A0A2K1XE39, A0A2K1XS62, A0A2K1ZXS6, A0A2K2AS81, A0A2K2AWX2, A0A2K2B2F3, A0A2K2BZ51, A0A3N7F4F3, A0A3N7FW96, A0A3N7GTK0, B9GT98_POPTR, B9H971_POPTR, B9H9B0_POPTR, B9HB80_POPTR, B9HCK5_POPTR, B9HDL9_POPTR, B9HWC6_POPTR, B9HWC7_POPTR, B9HXB4_POPTR, B9IHU9_POPTR, B9IIW4_POPTR, U5FRD4_POPTR, U5FYZ2_POPTR, U5G8B3_POPTR, U7E199_POPTR
Phosphatidate phosphatase activity, and Phospholipid:diacylglycerol acyltransferase activity: A0A2K1WWX4, A0A2K1X6S7, A0A2K2AS81, A0A2K2AWX2, A0A2K2B2F3, A0A2K2BZ51, A0A3N7F4F3, A0A3N7FW96, A0A3N7GTK0, B9GT98_POPTR, B9H971_POPTR, B9HWC6_POPTR, B9HWC7_POPTR, B9HXB4_POPTR, B9IHU9_POPTR, B9IIW4_POPTR, U5FRD4_POPTR, U5G8B3_POPTR
LIPIN family, and Triacylglycerol lipase, N-terminal: B9H971_POPTR, B9HWC6_POPTR, B9HWC7_POPTR, B9IHU9_POPTR, B9IIW4_POPTR, U5FRD4_POPTR, U5G8B3_POPTR
Recycling of eIF2:GDP: A0A2K1WTF6, A0A2K1X6F2, A0A2K1YQ43, A0A2K1YWA7, A0A2K2ABJ9, A0A2K2C4G7, A0A3N7EWX7, B9GLM1_POPTR, B9GM18_POPTR, B9GWM6_POPTR, B9GXY9_POPTR, B9H043_POPTR, B9H3Q7_POPTR, B9HHU6_POPTR, B9HNK0_POPTR, B9I2P5_POPTR, B9I766_POPTR, B9N7H9_POPTR
Diacylglycerol O-acyltransferase 1, and Phospholipid:diacylglycerol acyltransferase activity: A0A2K1WWX4, A0A2K2AWX2, A0A2K2B2F3, A0A3N7F4F3, A0A3N7FW96
Recycling of eIF2:GDP: A0A2K1WTF6, A0A2K1X6F2, A0A2K1YQ43, A0A2K1YWA7, A0A2K2ABJ9, A0A2K2C4G7, B9GLM1_POPTR, B9GM18_POPTR, B9GXY9_POPTR, B9H043_POPTR, B9HHU6_POPTR, B9I2P5_POPTR, B9I766_POPTR
Digalactosyldiacylglycerol synthase activity, and Monogalactosyldiacylglycerol (MGDG) synthase: A0A2K1XC24, A0A2K1XS62, A0A2K1ZXS6, B9HB80_POPTR, U5FYZ2_POPTR
Alditol phosphate metabolic process, and CDP-diacylglycerol metabolic process: A0A2K1X4E8, A0A2K1YYS0, A0A2K1Z3A9, A0A2K1Z7T9, A0A2K1ZZP1, A0A2K2AJI7, A0A2K2AWN9, A0A2K2B0S5, A0A2K2BR43, A9PGT0_POPTR, B9GF14_POPTR, B9GSW2_POPTR, B9GWB4_POPTR, B9H9I6_POPTR, B9HA67_POPTR, B9HMK1_POPTR, B9HTG4_POPTR, B9I8E4_POPTR, B9I8K6_POPTR, B9IHX0_POPTR, B9II53_POPTR, U5GMY6_POPTR
Eukaryotic translation initiation factor 2 complex, and Translation initiation factor eIF-2B subunit alpha, N-terminal: A0A2K1YWA7, A0A2K2ABJ9, B9GLM1_POPTR, B9GXY9_POPTR, B9I766_POPTR
glycerol-3-phosphate O-acyltransferase activity, and Alditol phosphate metabolic process: A0A2K1X4E8, A0A2K1YYS0, A0A2K1Z3A9, A0A2K1Z7T9, A0A2K1ZZP1, A0A2K2AJI7, A0A2K2AWN9, A0A2K2B0S5, A9PGT0_POPTR, B9GSW2_POPTR, B9HMK1_POPTR, B9HTG4_POPTR, B9I8E4_POPTR, B9I8K6_POPTR, B9II53_POPTR, U5GMY6_POPTR
glycerol-3-phosphate O-acyltransferase activity, and Alditol catabolic process: A0A2K1YYS0, A0A2K1Z7T9, A0A2K1ZZP1, A0A2K2AJI7, A0A2K2AWN9, A0A2K2B0S5, A9PGT0_POPTR, B9GSW2_POPTR, B9HMK1_POPTR, B9HTG4_POPTR, U5GMY6_POPTR
glycerol-3-phosphate O-acyltransferase activity: A0A2K1Z7T9, A0A2K2AJI7, A0A2K2AWN9, B9GSW2_POPTR, U5GMY6_POPTR
Phosphonate and phosphinate metabolism, and Choline kinase activity: A0A2K1X983, A0A2K1XHM3, A0A2K1XIL6, A0A2K1Y900, A0A2K1ZFC5, A0A2K1ZUV0, A0A2K1ZY90, A0A2K2A0H8, A0A2K2B9J4, A0A2K2BEF8, A0A2K2BRP6, A0A2K2BT61, A0A2K2BYG2, A0A2K2C754, A0A3N7FMC2, A9PGJ2_POPTR, B9GKY4_POPTR, B9GY21_POPTR, B9H7X0_POPTR, B9IGZ5_POPTR, B9IN07_POPTR, B9N0X1_POPTR, U7DZZ4_POPTR
Phosphonate and phosphinate metabolism, and Choline kinase activity: A0A2K1X983, A0A2K1XHM3, A0A2K1Y900, A0A2K1ZFC5, A0A2K1ZUV0, A0A2K1ZY90, A0A2K2A0H8, A0A2K2B9J4, A0A2K2BRP6, A0A2K2BYG2, A0A3N7FMC2, B9GY21_POPTR, B9H7X0_POPTR, B9IGZ5_POPTR, B9IN07_POPTR, U7DZZ4_POPTR
CDP-choline pathway, and Phosphoethanolamine N-methyltransferase: A0A2K1X983, A0A2K1XHM3, A0A2K1Y900, A0A2K1ZUV0, A0A2K2A0H8, A0A2K2B9J4, A0A2K2BRP6, A0A2K2BYG2, B9GY21_POPTR, B9H7X0_POPTR
Phosphoethanolamine N-methyltransferase, and Choline-phosphate cytidylyltransferase activity: A0A2K1XHM3, A0A2K1Y900, A0A2K1ZUV0, A0A2K2B9J4, B9GY21_POPTR
Glycerophospholipid catabolic process, and Choline kinase activity: A0A2K1XIL6, A0A2K2BEF8, A0A2K2BT61, A0A2K2C754, B9N0X1_POPTR
Phospholipase D family: POPTR_T180000, A0A2K1WUZ8, A0A2K1Z2Q8, A0A2K1ZY52, A0A3N7G1P1, B9N896_POPTR
Mixed, incl. Diacylglycerol acyltransferase, and Acyl-CoA desaturase: POPTR_T164700, POPTR_T132600, POPTR_T082400, A0A2K1WXA9, A0A2K1X402, A0A2K1XJP8, A0A2K1Y0B8, A0A2K1Y0C6, A0A2K1Y0D3, A0A2K1Y4E7, A0A2K1YKN5, A0A2K1Z892, A0A2K1ZNC5, A0A2K2A203, A0A2K2ABM5, A0A2K2ABN0, A0A2K2AYK6, A0A2K2B5R5, A0A2K2BS40, A0A2K2BS42, A0A2K2BW20, A0A2K2C397, A0A2K2C723, A0A2K2C739, A0A2K2C752, A0A3N7F0T5, A0A3N7F2F9, A0A3N7G4B3, A0A3N7G829, A0A3N7GR59, A9P9V9_POPTR, A9PCD9_POPTR, B9GFG4_POPTR, B9GP34_POPTR, B9GSU3_POPTR, B9GY38_POPTR, B9HNY2_POPTR, B9I0E6_POPTR, B9IBD7_POPTR, B9IQL1_POPTR, U5FWR1_POPTR, U5G2K0_POPTR, U5GPP8_POPTR, U5GPW3_POPTR
Mixed, incl. Diacylglycerol acyltransferase, and Acyl-CoA desaturase: POPTR_T082400, A0A2K1WXA9, A0A2K1X402, A0A2K1Y0B8, A0A2K1Y0C6, A0A2K1Y0D3, A0A2K1Y4E7, A0A2K1YKN5, A0A2K1Z892, A0A2K2A203, A0A2K2ABM5, A0A2K2ABN0, A0A2K2AYK6, A0A2K2C397, A0A2K2C752, A0A3N7G4B3, A0A3N7G829, B9GFG4_POPTR, B9GP34_POPTR, B9I0E6_POPTR, B9IQL1_POPTR, U5FWR1_POPTR, U5G2K0_POPTR, U5GPP8_POPTR
Mixed, incl. Diacylglycerol acyltransferase, and Acyl-CoA desaturase: A0A2K1Y0B8, A0A2K1Y0D3, A0A2K1Y4E7, A0A2K1YKN5, A0A2K2A203, A0A2K2ABM5, A0A2K2ABN0, A0A2K2AYK6, A0A2K2C752, A0A3N7G4B3, A0A3N7G829, B9GFG4_POPTR, B9GP34_POPTR, B9I0E6_POPTR, B9IQL1_POPTR, U5FWR1_POPTR, U5G2K0_POPTR, U5GPP8_POPTR
Mixed, incl. Acyl-CoA desaturase, and Diacylglycerol acyltransferase: A0A2K1Y0B8, A0A2K1Y0D3, A0A2K1YKN5, A0A2K2A203, A0A2K2ABM5, A0A3N7G829, B9GFG4_POPTR, B9GP34_POPTR, B9I0E6_POPTR, U5FWR1_POPTR, U5G2K0_POPTR, U5GPP8_POPTR
Acyl-CoA desaturase, and Diacylglycerol acyltransferase: A0A2K1Y0B8, A0A2K1YKN5, A0A2K2ABM5, A0A3N7G829, B9GFG4_POPTR, U5FWR1_POPTR, U5G2K0_POPTR
Eukaryotic translation initiation factor 2 complex, and Guanyl-nucleotide exchange factor complex: A0A2K1WTF6, A0A2K2C4G7, B9H043_POPTR, B9HHU6_POPTR, B9I2P5_POPTR
Mixed, incl. Diacylglycerol acyltransferase, and PGR5-like protein 1: POPTR_T132600, A0A2K1XJP8, A0A2K1ZNC5, A0A2K2B5R5, A0A2K2BS40, A0A2K2BS42, A0A2K2BW20, A0A2K2C723, A0A2K2C739, A0A3N7F0T5, A0A3N7F2F9, A0A3N7GR59, A9PCD9_POPTR, B9GSU3_POPTR, B9HNY2_POPTR, B9IBD7_POPTR, U5GPW3_POPTR
Mixed, incl. Diacylglycerol acyltransferase , and PGR5-like protein 1: POPTR_T132600, A0A2K2B5R5, A0A2K2BS40, A0A2K2BS42, A0A2K2BW20, A0A2K2C723, A0A2K2C739, A0A3N7F2F9, A9PCD9_POPTR, B9GSU3_POPTR, B9HNY2_POPTR, B9IBD7_POPTR
Mixed, incl. Diacylglycerol acyltransferase , and PGR5-like protein 1: A0A2K2BS42, A0A2K2BW20, A0A3N7F2F9, A9PCD9_POPTR, B9GSU3_POPTR
Inositol phosphate metabolism: A0A2K1WRD1, A0A2K1WRP4, A0A2K1WS29, A0A2K1WS40, A0A2K1XEG5, A0A2K1Y427, A0A2K1Y4H0, A0A2K1YSF1, A0A2K1YWH8, A0A2K1YZ51, A0A2K1Z2S6, A0A2K1Z5J4, A0A2K1ZAN2, A0A2K1ZD26, A0A2K1ZGN5, A0A2K2A0Y5, A0A2K2A1Y4, A0A2K2B306, A0A2K2BFT0, A0A2K2BRH3, A0A2K2BYQ1, A0A2K2C189, A0A2K2C3F0, A0A2K2C3F8, A0A2K2C629, A0A3N7EA70, A0A3N7EQX4, A0A3N7ESB0, A0A3N7FY93, A0A3N7FZ19, A0A3N7GTN2, B9GWY8_POPTR, B9H0N9_POPTR, B9H663_POPTR, B9HEK1_POPTR, B9HHB6_POPTR, B9HHP6_POPTR, B9HRQ6_POPTR, B9HSN8_POPTR, B9IHR4_POPTR, B9IK35_POPTR, B9INC1_POPTR, POPTR_T003100, B9IQV4_POPTR, U5G1J3_POPTR
Phosphatidylinositol signaling system: A0A2K1WRP4, A0A2K1XEG5, A0A2K1YWH8, A0A2K1Z2S6, A0A2K1Z5J4, A0A2K1ZD26, A0A2K2A0Y5, A0A2K2B306, A0A2K2BFT0, A0A2K2BRH3, A0A2K2C189, A0A2K2C3F0, A0A2K2C3F8, A0A2K2C629, A0A3N7EQX4, A0A3N7FY93, B9GWY8_POPTR, B9H0N9_POPTR, B9H663_POPTR, B9HEK1_POPTR, B9HHB6_POPTR, B9HHP6_POPTR, B9HRQ6_POPTR, B9HSN8_POPTR, B9IHR4_POPTR, B9IK35_POPTR, POPTR_T003100
Phosphatidylinositol-mediated signaling, and Phosphatidylinositol-4-phosphate 5-kinase, core: A0A2K1WRP4, A0A2K1XEG5, A0A2K1YWH8, A0A2K1Z2S6, A0A2K1Z5J4, A0A2K1ZD26, A0A2K2A0Y5, A0A2K2B306, A0A2K2C189, A0A2K2C3F0, A0A2K2C3F8, A0A2K2C629, A0A3N7EQX4, A0A3N7FY93, B9H0N9_POPTR, B9H663_POPTR, B9HEK1_POPTR, B9HHP6_POPTR, B9HRQ6_POPTR, B9IHR4_POPTR, B9IK35_POPTR, POPTR_T003100
Mixed, incl. Phosphatidylinositol-mediated signaling, and PTEN, phosphatase domain: A0A2K1WRP4, A0A2K1XEG5, A0A2K1Z2S6, A0A2K1Z5J4, A0A2K2A0Y5, A0A2K2B306, A0A2K2C3F0, A0A2K2C629, A0A3N7FY93, B9H0N9_POPTR, B9H663_POPTR, B9HEK1_POPTR, B9HHP6_POPTR, B9HRQ6_POPTR, B9IK35_POPTR, POPTR_T003100
Mixed, incl. Phosphatidylinositol kinase, and phosphatidylinositol-4-phosphate phosphatase activity: A0A2K1WRP4, A0A2K1XEG5, A0A2K1Z5J4, A0A2K2B306, A0A2K2C3F0, A0A2K2C629, B9H0N9_POPTR, B9H663_POPTR, B9HEK1_POPTR, B9HRQ6_POPTR, POPTR_T003100
Phosphatidylinositol kinase, and phosphatidylinositol-4-phosphate phosphatase activity: A0A2K1XEG5, B9H0N9_POPTR, B9H663_POPTR, B9HEK1_POPTR, B9HRQ6_POPTR
Synthesis of PIPs at the late endosome membrane: A0A2K1WRD1, A0A2K1Y427, A0A2K1Y4H0, A0A2K1YSF1, A0A2K1YZ51, A0A2K1ZAN2, A0A2K1ZGN5, A0A2K2A1Y4, A0A2K2BYQ1, A0A3N7EA70, A0A3N7ESB0, A0A3N7GTN2, B9INC1_POPTR, U5G1J3_POPTR
PAS complex, and 1-phosphatidylinositol-3-phosphate 5-kinase activity: A0A2K1YSF1, A0A2K1ZGN5, A0A3N7EA70, A0A3N7GTN2, B9INC1_POPTR, U5G1J3_POPTR
